Polypeptide chain elongation in Wolbachia pipientis

Class: Protein biosynthesis. Proteins placed by automatic annotation (unreviewed entries).

Other members. Genes: efp (BIY23_02770, A0A1E7QJL9)
